MapMan bin: Cytoskeleton organisation > microtubular network > microtubule Tubulin heterodimer formation > Augmin gamma-Tubulin Ring Complex recruiting complex > component AUG7
Species: Citrus clementina
Database: MapMan bin assignment (PLAZA 5.0)
Identifier: 20.1.2.2.7
Parent bin: Cytoskeleton organisation > microtubular network > microtubule Tubulin heterodimer formation > Augmin gamma-Tubulin Ring Complex recruiting complex

Genes assigned to this bin (1):
- LOC18045232 (AUGMIN subunit 7)
